Acetyl-CoA biosynthesis in Kocuria rosea subsp. polaris

Class: Metabolic intermediate biosynthesis. Proteins placed by automatic annotation (unreviewed entries).

Sub-pathway: acetyl-CoA from acetate
Step 1 of 2: acetate kinase (EC 2.7.2.1). Genes: ackA (GY22_07345, A0A0A6VVK7)
  acetate + ATP = acetyl phosphate + ADP [RHEA:11352]
Step 2 of 2: phosphate acetyltransferase (EC 2.3.1.8). Genes: GY22_07350 (A0A0A6VSH5)
  acetyl-CoA + phosphate = acetyl phosphate + CoA [RHEA:19521]
